Pathway: Purine metabolism - Pelagibacterium flavum
KEGG pathway pem00230
Organism: Pelagibacterium flavum (Prokaryotes > Bacteria > Alphaproteobacteria > Pelagibacterium)
Genes are placed on KEGG's reference pathway by orthology. The organism may not use every step.
Class: Metabolism > Nucleotide metabolism

[De novo purine biosynthesis, PRPP + glutamine => IMP (module M00048, complete in this genome)]
(1) 5-Phospho-alpha-D-ribose 1-diphosphate + L-Glutamine => 5-Phosphoribosylamine. 5-Phosphoribosylamine + Diphosphate + L-Glutamate <=> L-Glutamine + 5-Phospho-alpha-D-ribose 1-diphosphate + H2O (R01072, EC 2.4.2.14). Catalysed by amidophosphoribosyltransferase: purF (OF122_13455).
(2) 5-Phosphoribosylamine => 5'-Phosphoribosylglycinamide. ATP + 5-Phosphoribosylamine + Glycine <=> ADP + Orthophosphate + 5'-Phosphoribosylglycinamide (R04144, EC 6.3.4.13). Catalysed by phosphoribosylamine---glycine ligase: purD (OF122_16005).
(3) 5'-Phosphoribosylglycinamide => 5'-Phosphoribosyl-N-formylglycinamide. 10-Formyltetrahydrofolate + 5'-Phosphoribosylglycinamide <=> Tetrahydrofolate + 5'-Phosphoribosyl-N-formylglycinamide (R04325, EC 2.1.2.2). Catalysed by phosphoribosylglycinamide formyltransferase 1: purN (OF122_09790).
(4) 5'-Phosphoribosyl-N-formylglycinamide => 2-(Formamido)-N1-(5'-phosphoribosyl)acetamidine. ATP + 5'-Phosphoribosyl-N-formylglycinamide + L-Glutamine + H2O <=> ADP + Orthophosphate + 2-(Formamido)-N1-(5'-phosphoribosyl)acetamidine + L-Glutamate (R04463, EC 6.3.5.3). Catalysed by phosphoribosylformylglycinamidine synthase subunit PurS: purS (OF122_08560); phosphoribosylformylglycinamidine synthase subunit PurQ / glutaminase: purQ (OF122_08550); phosphoribosylformylglycinamidine synthase subunit PurL: purL (OF122_08545).
(5) 2-(Formamido)-N1-(5'-phosphoribosyl)acetamidine => Aminoimidazole ribotide. ATP + 2-(Formamido)-N1-(5'-phosphoribosyl)acetamidine <=> ADP + Orthophosphate + Aminoimidazole ribotide (R04208, EC 6.3.3.1). Catalysed by phosphoribosylformylglycinamidine cyclo-ligase: purM (OF122_09795).
(6) Aminoimidazole ribotide => 5-Carboxyamino-1-(5-phospho-D-ribosyl)imidazole. ATP + Aminoimidazole ribotide + HCO3- <=> ADP + Orthophosphate + 5-Carboxyamino-1-(5-phospho-D-ribosyl)imidazole (R07404, EC 6.3.4.18). Catalysed by 5-(carboxyamino)imidazole ribonucleotide synthase: OF122_04310.
(7) 5-Carboxyamino-1-(5-phospho-D-ribosyl)imidazole <=> 1-(5-Phospho-D-ribosyl)-5-amino-4-imidazolecarboxylate (R07405, EC 5.4.99.18). Catalysed by 5-(carboxyamino)imidazole ribonucleotide mutase: purE (OF122_04315).
(8) 1-(5-Phospho-D-ribosyl)-5-amino-4-imidazolecarboxylate <=> 1-(5'-Phosphoribosyl)-5-amino-4-(N-succinocarboxamide)-imidazole. ATP + 1-(5-Phospho-D-ribosyl)-5-amino-4-imidazolecarboxylate + L-Aspartate <=> ADP + Orthophosphate + 1-(5'-Phosphoribosyl)-5-amino-4-(N-succinocarboxamide)-imidazole (R04591, EC 6.3.2.6). Catalysed by phosphoribosylaminoimidazole-succinocarboxamide synthase: OF122_08565.
(9) 1-(5'-Phosphoribosyl)-5-amino-4-(N-succinocarboxamide)-imidazole <=> 1-(5'-Phosphoribosyl)-5-amino-4-imidazolecarboxamide. 1-(5'-Phosphoribosyl)-5-amino-4-(N-succinocarboxamide)-imidazole <=> Fumarate + 1-(5'-Phosphoribosyl)-5-amino-4-imidazolecarboxamide (R04559, EC 4.3.2.2). Catalysed by adenylosuccinate lyase: purB (OF122_08600).
(10) 1-(5'-Phosphoribosyl)-5-amino-4-imidazolecarboxamide => 1-(5'-Phosphoribosyl)-5-formamido-4-imidazolecarboxamide. 10-Formyltetrahydrofolate + 1-(5'-Phosphoribosyl)-5-amino-4-imidazolecarboxamide <=> Tetrahydrofolate + 1-(5'-Phosphoribosyl)-5-formamido-4-imidazolecarboxamide (R04560, EC 2.1.2.3). Catalysed by phosphoribosylaminoimidazolecarboxamide formyltransferase / IMP cyclohydrolase: purH (OF122_01090).
(11) 1-(5'-Phosphoribosyl)-5-formamido-4-imidazolecarboxamide <=> IMP. IMP + H2O <=> 1-(5'-Phosphoribosyl)-5-formamido-4-imidazolecarboxamide (R01127, EC 3.5.4.10). Catalysed by phosphoribosylaminoimidazolecarboxamide formyltransferase / IMP cyclohydrolase: purH.

[Adenine ribonucleotide degradation, AMP => Urate (module M00958, complete in this genome)]
(1) AMP => IMP. Reaction R00181. No gene is listed for this step.
(2) IMP => Inosine. IMP + H2O <=> Inosine + Orthophosphate (R01126, EC 3.1.3.5). Catalysed by 5'/3'-nucleotidase: surE (OF122_10355); 5'-nucleotidase / UDP-sugar diphosphatase: OF122_05640.
(3) From the substrate of step 1: AMP => Adenosine. AMP + H2O <=> Adenosine + Orthophosphate (R00183, EC 3.1.3.5). Catalysed by 5'/3'-nucleotidase: surE; 5'-nucleotidase / UDP-sugar diphosphatase: OF122_05640.
(4) Adenosine => Inosine. Adenosine + H2O <=> Inosine + Ammonia (R01560, EC 3.5.4.4). Catalysed by purine-nucleoside/S-methyl-5'-thioadenosine phosphorylase / adenosine deaminase: pgeF (OF122_06005).
(5) Inosine <=> Hypoxanthine. Inosine + Orthophosphate <=> Hypoxanthine + alpha-D-Ribose 1-phosphate (R01863, EC 2.4.2.1). Catalysed by purine-nucleoside phosphorylase: OF122_17695; purine-nucleoside phosphorylase: deoD (OF122_01095); purine-nucleoside/S-methyl-5'-thioadenosine phosphorylase / adenosine deaminase: pgeF.
(6) Hypoxanthine => Xanthine. Hypoxanthine + NAD+ + H2O <=> Xanthine + NADH + H+ (R01768, EC 1.17.1.4). Catalysed by xanthine dehydrogenase small subunit: xdhA (OF122_05705); xanthine dehydrogenase large subunit: xdhB (OF122_05710).
(7) Xanthine => Urate. Xanthine + NAD+ + H2O <=> Urate + NADH + H+ (R02103, EC 1.17.1.4). Catalysed by xanthine dehydrogenase small subunit: xdhA; xanthine dehydrogenase large subunit: xdhB.

[Guanine ribonucleotide biosynthesis, IMP => GDP,GTP (module M00050, complete in this genome)]
(1) IMP => Xanthosine 5'-phosphate. IMP + NAD+ + H2O <=> Xanthosine 5'-phosphate + NADH + H+ (R01130, EC 1.1.1.205). Catalysed by IMP dehydrogenase: guaB (OF122_13770).
(2) Xanthosine 5'-phosphate => GMP. ATP + Xanthosine 5'-phosphate + Ammonia <=> AMP + Diphosphate + GMP (R01230, EC 6.3.5.2). Catalysed by GMP synthase (glutamine-hydrolysing): guaA (OF122_13710). Alternatively: ATP + Xanthosine 5'-phosphate + L-Glutamine + H2O <=> AMP + Diphosphate + GMP + L-Glutamate (R01231, EC 6.3.5.2). Catalysed by GMP synthase (glutamine-hydrolysing): guaA.
(3) GMP <=> GDP. ATP + GMP <=> ADP + GDP (R00332, EC 2.7.4.8). Catalysed by guanylate kinase: gmk (OF122_13380).
(4) GDP <=> GTP. ATP + GDP <=> ADP + GTP (R00330, EC 2.7.4.6). Catalysed by nucleoside-diphosphate kinase: ndk (OF122_13310).

[Adenine ribonucleotide biosynthesis, IMP => ADP,ATP (module M00049, complete in this genome)]
(1) IMP => N6-(1,2-Dicarboxyethyl)-AMP. GTP + IMP + L-Aspartate <=> GDP + Orthophosphate + N6-(1,2-Dicarboxyethyl)-AMP (R01135, EC 6.3.4.4). Catalysed by adenylosuccinate synthase: OF122_04640.
(2) N6-(1,2-Dicarboxyethyl)-AMP => AMP. N6-(1,2-Dicarboxyethyl)-AMP <=> Fumarate + AMP (R01083, EC 4.3.2.2). Catalysed by adenylosuccinate lyase: purB.
(3) AMP <=> ADP. ATP + AMP <=> 2 ADP (R00127, EC 2.7.4.3). Catalysed by adenylate kinase: OF122_09430.
(4) ADP <=> ATP. ATP + NDP <=> ADP + Nucleoside triphosphate (R00331, EC 2.7.4.6). Catalysed by nucleoside-diphosphate kinase: ndk.

[Guanine ribonucleotide degradation, GMP => Urate (module M00959, complete in this genome)]
(1) GMP => Guanosine. GMP + H2O <=> Guanosine + Orthophosphate (R01227, EC 3.1.3.5). Catalysed by 5'/3'-nucleotidase: surE; 5'-nucleotidase / UDP-sugar diphosphatase: OF122_05640.
(2) Guanosine <=> Guanine. Guanosine + Orthophosphate <=> Guanine + alpha-D-Ribose 1-phosphate (R02147, EC 2.4.2.1). Catalysed by purine-nucleoside phosphorylase: OF122_17695; purine-nucleoside phosphorylase: deoD; purine-nucleoside/S-methyl-5'-thioadenosine phosphorylase / adenosine deaminase: pgeF.
(3) Guanine => Xanthine. Guanine + H2O <=> Xanthine + Ammonia (R01676, EC 3.5.4.3). Catalysed by guanine deaminase: guaD (OF122_05725).
(4) Xanthine => Urate. Reaction R02103 (xdhA, xdhB), as in step 7 of module M00958.

[Deoxyribonucleotide biosynthesis, ADP/GDP/CDP/UDP => dATP/dGTP/dCTP/dUTP (module M00053, partly present)]
(1) ADP => dADP. dADP + Thioredoxin disulfide + H2O <=> Thioredoxin + ADP (R02017, EC 1.17.4.1). Catalysed by ribonucleoside-diphosphate reductase alpha chain: OF122_09940.
(2) dADP <=> dATP. ATP + dADP <=> ADP + dATP (R01137, EC 2.7.4.6). Catalysed by nucleoside-diphosphate kinase: ndk.
(3) New starting compound: GDP => dGDP. dGDP + Thioredoxin disulfide + H2O <=> GDP + Thioredoxin (R02019, EC 1.17.4.1). Catalysed by ribonucleoside-diphosphate reductase alpha chain: OF122_09940.
(4) dGDP <=> dGTP. ATP + dGDP <=> ADP + dGTP (R01857, EC 2.7.4.6). Catalysed by nucleoside-diphosphate kinase: ndk.
(5) New starting compound: CDP => dCDP. dCDP + Thioredoxin disulfide + H2O <=> Thioredoxin + CDP (R02024, EC 1.17.4.1). Catalysed by ribonucleoside-diphosphate reductase alpha chain: OF122_09940.
(6) dCDP => dCTP. ATP + dCDP <=> ADP + dCTP (R02326, EC 2.7.4.6). Catalysed by nucleoside-diphosphate kinase: ndk.
(7) New starting compound: UDP => dUDP. dUDP + Thioredoxin disulfide + H2O <=> Thioredoxin + UDP (R02018, EC 1.17.4.1). Catalysed by ribonucleoside-diphosphate reductase alpha chain: OF122_09940.
(8) dUDP => dUTP. ATP + dUDP <=> ADP + dUTP (R02331, EC 2.7.4.6). Catalysed by nucleoside-diphosphate kinase: ndk.

[Further reactions]
  5-Hydroxyisourate => 5-Hydroxy-2-oxo-4-ureido-2,5-dihydro-1H-imidazole-5-carboxylate. 5-Hydroxyisourate + H2O <=> 5-Hydroxy-2-oxo-4-ureido-2,5-dihydro-1H-imidazole-5-carboxylate (R06601, EC 3.5.2.17). Catalysed by 5-hydroxyisourate hydrolase: uraH (OF122_05700).
  (S)-Allantoin <=> Allantoate. (S)-Allantoin + H2O <=> Allantoate (R02425, EC 3.5.2.5). Catalysed by allantoinase: puuE (OF122_05695), puuE (OF122_12610).
  D-Ribose 5-phosphate => 5-Phospho-alpha-D-ribose 1-diphosphate. ATP + D-Ribose 5-phosphate <=> AMP + 5-Phospho-alpha-D-ribose 1-diphosphate (R01049, EC 2.7.6.1). Catalysed by ribose-phosphate pyrophosphokinase: OF122_06000, OF122_06655.
  1-(5'-Phosphoribosyl)-5-amino-4-imidazolecarboxamide <=> 5-Amino-4-imidazolecarboxyamide. 1-(5'-Phosphoribosyl)-5-amino-4-imidazolecarboxamide + Diphosphate <=> 5-Amino-4-imidazolecarboxyamide + 5-Phospho-alpha-D-ribose 1-diphosphate (R04378, EC 2.4.2.7). Catalysed by adenine phosphoribosyltransferase: OF122_05925.
  AMP => Adenine. AMP + H2O <=> Adenine + D-Ribose 5-phosphate (R00182, EC 3.2.2.4). Catalysed by AMP nucleosidase: OF122_09840.
  Adenine => Hypoxanthine. Adenine + H2O <=> Hypoxanthine + Ammonia (R01244, EC 3.5.4.2). Catalysed by adenine deaminase: ade (OF122_05740).
  Adenine <=> Deoxyadenosine. Deoxyadenosine + Orthophosphate <=> Adenine + 2-Deoxy-D-ribose 1-phosphate (R02557, EC 2.4.2.1). Catalysed by purine-nucleoside phosphorylase: OF122_17695; purine-nucleoside phosphorylase: deoD.
  dAMP <=> dADP. ATP + dAMP <=> ADP + dADP (R01547, EC 2.7.4.3). Catalysed by adenylate kinase: OF122_09430.
  dAMP <=> Deoxyadenosine. dAMP + H2O <=> Deoxyadenosine + Orthophosphate (R02088, EC 3.1.3.5, 3.1.3.89). Catalysed by 5'/3'-nucleotidase: surE; 5'-nucleotidase: OF122_15600; 5'-nucleotidase / UDP-sugar diphosphatase: OF122_05640.
  Deoxyinosine <=> Hypoxanthine. Deoxyinosine + Orthophosphate <=> Hypoxanthine + 2-Deoxy-D-ribose 1-phosphate (R02748, EC 2.4.2.1). Catalysed by purine-nucleoside phosphorylase: OF122_17695; purine-nucleoside phosphorylase: deoD.
  AMP <=> Adenine. AMP + Diphosphate <=> Adenine + 5-Phospho-alpha-D-ribose 1-diphosphate (R00190, EC 2.4.2.7). Catalysed by adenine phosphoribosyltransferase: OF122_05925.
  Adenosine <=> Adenine. Adenosine + Orthophosphate <=> Adenine + alpha-D-Ribose 1-phosphate (R01561, EC 2.4.2.1). Catalysed by purine-nucleoside phosphorylase: OF122_17695; purine-nucleoside phosphorylase: deoD; purine-nucleoside/S-methyl-5'-thioadenosine phosphorylase / adenosine deaminase: pgeF.
  Xanthine => Xanthosine 5'-phosphate. Xanthosine 5'-phosphate + Diphosphate <=> Xanthine + 5-Phospho-alpha-D-ribose 1-diphosphate (R02142, EC 2.4.2.22). Catalysed by xanthine phosphoribosyltransferase: gpt (OF122_08650).
  Xanthosine 5'-phosphate => Xanthosine. Xanthosine 5'-phosphate + H2O <=> Xanthosine + Orthophosphate (R02719, EC 3.1.3.5). Catalysed by 5'/3'-nucleotidase: surE; 5'-nucleotidase / UDP-sugar diphosphatase: OF122_05640.
  Xanthosine <=> Xanthine. Xanthosine + Orthophosphate <=> Xanthine + alpha-D-Ribose 1-phosphate (R02297, EC 2.4.2.1). Catalysed by purine-nucleoside phosphorylase: OF122_17695; purine-nucleoside phosphorylase: deoD.
  Allantoate => (S)-Ureidoglycine. Allantoate + H2O <=> (S)-Ureidoglycine + Ammonia + CO2 (R02423, EC 3.5.3.9). Catalysed by allantoate deiminase: OF122_12605.
  (S)-Ureidoglycine => (S)-Ureidoglycolate. (S)-Ureidoglycine + H2O <=> (S)-Ureidoglycolate + Ammonia (R05554, EC 3.5.3.26). Catalysed by (S)-ureidoglycine aminohydrolase: OF122_05675.
  (S)-Ureidoglycolate <=> Urea + Glyoxylate. (S)-Ureidoglycolate <=> Glyoxylate + Urea (R00776, EC 4.3.2.3). Catalysed by ureidoglycolate lyase: OF122_05670; ureidoglycolate lyase: OF122_13625.
  Urea => HCO3- + Ammonia. Urea + 2 H2O <=> HCO3- + 2 Ammonia (R13420, EC 3.5.1.5). Catalysed by urease subunit alpha: ureC (OF122_19090); urease subunit beta: OF122_19080; urease subunit gamma: OF122_19070.
  Carbamoyl phosphate => HCO3- + Ammonia. ATP + Ammonia + HCO3- <=> ADP + Carbamoyl phosphate + H2O (R00150, EC 2.7.2.2). Catalysed by carbamate kinase: arcC (OF122_06640).
  ATP => AMP. ATP + H2O <=> AMP + Diphosphate (R00087, EC 3.6.1.9). Catalysed by nucleoside triphosphate diphosphatase: mazG (OF122_10735).
  Guanine => GMP. GMP + Diphosphate <=> Guanine + 5-Phospho-alpha-D-ribose 1-diphosphate (R01229, EC 2.4.2.22). Catalysed by xanthine phosphoribosyltransferase: gpt.
  dGTP => dGMP. dGTP + H2O <=> dGMP + Diphosphate (R01855, EC 3.6.1.-). Catalysed by XTP/dITP diphosphohydrolase: rdgB (OF122_00400).
  dGMP <=> Deoxyguanosine. dGMP + H2O <=> Deoxyguanosine + Orthophosphate (R01968, EC 3.1.3.5, 3.1.3.89). Catalysed by 5'/3'-nucleotidase: surE; 5'-nucleotidase: OF122_15600; 5'-nucleotidase / UDP-sugar diphosphatase: OF122_05640.
  dGMP <=> dGDP. ATP + dGMP <=> ADP + dGDP (R02090, EC 2.7.4.8). Catalysed by guanylate kinase: gmk.
  N6-Succino-2-amino-2'-deoxyadenylate => dZMP. N6-Succino-2-amino-2'-deoxyadenylate <=> dZMP + Fumarate (R12851, EC 4.3.2.2). Catalysed by adenylosuccinate lyase: purB.
  dZMP => dZDP. dZMP + ATP <=> dZDP + ADP (R12852, EC 2.7.4.8). Catalysed by guanylate kinase: gmk.
  dZDP => dZTP. dZDP + ATP <=> dZTP + ADP (R12853, EC 2.7.4.6). Catalysed by nucleoside-diphosphate kinase: ndk.
  Deoxyguanosine <=> Guanine. Deoxyguanosine + Orthophosphate <=> Guanine + 2-Deoxy-D-ribose 1-phosphate (R01969, EC 2.4.2.1). Catalysed by purine-nucleoside phosphorylase: OF122_17695; purine-nucleoside phosphorylase: deoD.
  dGTP => Deoxyguanosine. dGTP + H2O <=> Deoxyguanosine + Triphosphate (R01856, EC 3.1.5.1). Catalysed by dGTPase: OF122_10310.
  GTP => GMP. GTP + H2O <=> GMP + Diphosphate (R00426, EC 3.6.1.9). Catalysed by nucleoside triphosphate diphosphatase: mazG.
  GTP => Guanosine 3'-diphosphate 5'-triphosphate. ATP + GTP <=> AMP + Guanosine 3'-diphosphate 5'-triphosphate (R00429, EC 2.7.6.5). Catalysed by GTP diphosphokinase / guanosine-3',5'-bis(diphosphate) 3'-diphosphatase: OF122_11930.
  Guanosine 3'-diphosphate 5'-triphosphate <=> Guanosine 3',5'-bis(diphosphate). Guanosine 3'-diphosphate 5'-triphosphate + H2O <=> Guanosine 3',5'-bis(diphosphate) + Orthophosphate (R03409, EC 3.6.1.11, 3.6.1.40). Catalysed by exopolyphosphatase / guanosine-5'-triphosphate,3'-diphosphate pyrophosphatase: OF122_09815, OF122_13815.
  Guanosine 3',5'-bis(diphosphate) <=> GDP. Guanosine 3',5'-bis(diphosphate) + H2O <=> GDP + Diphosphate (R00336, EC 3.1.7.2). Catalysed by GTP diphosphokinase / guanosine-3',5'-bis(diphosphate) 3'-diphosphatase: OF122_11930.
  IDP <=> ITP. ATP + IDP <=> ADP + ITP (R00722, EC 2.7.4.6). Catalysed by nucleoside-diphosphate kinase: ndk.
  ITP => IMP. ITP + H2O <=> IMP + Diphosphate (R00720, EC 3.6.1.66). Catalysed by XTP/dITP diphosphohydrolase: rdgB; nucleoside triphosphate diphosphatase: mazG.
  alpha-D-Ribose 1-phosphate <=> D-Ribose 5-phosphate (R01057, EC 5.4.2.2, 5.4.2.7). Catalysed by phosphoglucomutase: OF122_07475; phosphopentomutase: OF122_17670.
  XTP => Xanthosine 5'-phosphate. XTP + H2O <=> Xanthosine 5'-phosphate + Diphosphate (R02720, EC 3.6.1.66). Catalysed by XTP/dITP diphosphohydrolase: rdgB.
  dIDP <=> dITP. ATP + dIDP <=> ADP + dITP (R03530, EC 2.7.4.6). Catalysed by nucleoside-diphosphate kinase: ndk.
  dITP => 2'-Deoxyinosine 5'-phosphate. dITP + H2O <=> 2'-Deoxyinosine 5'-phosphate + Diphosphate (R03531, EC 3.6.1.66). Catalysed by XTP/dITP diphosphohydrolase: rdgB.
  2',3'-Cyclic AMP => 3'-AMP. 2',3'-Cyclic AMP + H2O <=> 3'-AMP (R03537, EC 3.1.4.16). Catalysed by 2',3'-cyclic-nucleotide 2'-phosphodiesterase / 3'-nucleotidase: OF122_06355; 2',3'-cyclic-nucleotide 2'-phosphodiesterase: OF122_04465.
  3'-AMP => Adenosine. 3'-AMP + H2O <=> Adenosine + Orthophosphate (R01562, EC 3.1.3.6). Catalysed by 2',3'-cyclic-nucleotide 2'-phosphodiesterase / 3'-nucleotidase: OF122_06355; 5'/3'-nucleotidase: surE.
  2',3'-Cyclic GMP => Guanosine 3'-phosphate. 2',3'-Cyclic GMP + H2O <=> Guanosine 3'-phosphate (R05135, EC 3.1.4.16). Catalysed by 2',3'-cyclic-nucleotide 2'-phosphodiesterase / 3'-nucleotidase: OF122_06355; 2',3'-cyclic-nucleotide 2'-phosphodiesterase: OF122_04465.
  Guanosine 3'-phosphate => Guanosine. Guanosine 3'-phosphate + H2O <=> Guanosine + Orthophosphate (R02148, EC 3.1.3.6). Catalysed by 2',3'-cyclic-nucleotide 2'-phosphodiesterase / 3'-nucleotidase: OF122_06355; 5'/3'-nucleotidase: surE.
  Sulfate => Adenylyl sulfate. ATP + Sulfate <=> Diphosphate + Adenylyl sulfate (R00529, EC 2.7.7.4). Catalysed by bifunctional enzyme CysN/CysC: cysN (OF122_11365); sulfate adenylyltransferase subunit 2: cysD (OF122_11370).
  Adenylyl sulfate => 3'-Phosphoadenylyl sulfate. ATP + Adenylyl sulfate <=> ADP + 3'-Phosphoadenylyl sulfate (R00509, EC 2.7.1.25). Catalysed by bifunctional enzyme CysN/CysC: cysN.

[Modules complete in this genome]
  De novo purine biosynthesis, PRPP + glutamine => IMP (M00048)
  Adenine ribonucleotide biosynthesis, IMP => ADP,ATP (M00049)
  Guanine ribonucleotide biosynthesis, IMP => GDP,GTP (M00050)
  PRPP biosynthesis, ribose-5P => PRPP (M00005)
  Guanine ribonucleotide degradation, GMP => Urate (M00959)
  Adenine ribonucleotide degradation, AMP => Urate (M00958)
